Predicted complex KAP95-NUP1-NUP2-NUP60 and others
Organism: Saccharomyces cerevisiae S288C
Complex Portal accession: CPX-27510

Components:
NUP1 (Nucleoporin NUP1, UniProt P20676)
NUP2 (Nucleoporin NUP2, UniProt P32499)
NUP60 (Nucleoporin NUP60, UniProt P39705)
ULP1 (Ubiquitin-like-specific protease 1, UniProt Q02724)
SRP1 (Importin subunit alpha, UniProt Q02821)
KAP95 (Importin subunit beta-1, UniProt Q06142)

Evidence: machine learning method evidence used in automatic assertion (ECO:0008004)